# Vesicle trafficking > post-Golgi trafficking > target membrane fusion > membrane fusion complexes > Qb-type SNARE components > NPSN-group component

Organism: Marchantia polymorpha
Source: MapMan bin assignment (PLAZA 5.0)

Genes assigned to this bin (1):
- Mapoly0031s0037

Identifier: 22.3.5.1.2.4
Parent bin: Vesicle trafficking > post-Golgi trafficking > target membrane fusion > membrane fusion complexes > Qb-type SNARE components
